Organism: Tachuris rubrigastra. Proteins placed by automatic annotation (unreviewed entries).

Other members. Genes: Fads1_1 (TACRUB_R12451, A0A7K4WMY6)

Pathway: polyunsaturated fatty acid biosynthesis (lipid metabolism) in Tachuris rubrigastra.
